EMBL GEMs Pseudacidovorax intermedius NS331: Aromatic Compound degradation
Organism: Pseudacidovorax intermedius NS331
8 reactions and 7 genes.
The model file names no subsystems; reactions are grouped by the subsystem or pathway that their identifiers have in BiGG, VMH, KEGG or MetaCyc, so a group may be only a fragment of its pathway.

1. 4-hydroxybenzoate--coenzyme A ligase, EC 6.2.1.27
   4-Hydroxybenzoate + ATP + CoA → AMP + Diphosphate + 4 hydroxybenoyl CoA  (cytosol)
   Genes: WP_058643174.1

2. 4-hydroxybenzoylCoA reducatse
   6 H+ + 4 hydroxybenoyl CoA + Ferredoxin (reduced form 4:2) → H2O + Benzoyl-CoA + Ferredoxin (oxidized form 4:2)  (cytosol)
   Genes: WP_058640901.1 and WP_058642514.1 and WP_058643243.1

3. Benzoylsuccinyl-CoA thiolase
   CoA + 4 H+ + O-Succinylbenzoyl-CoA ⇌ Succinyl-CoA + Benzoyl-CoA  (cytosol)

4. Succinyl:benzoate CoA transferase
   4 H+ + Succinyl-CoA + Benzoate ⇌ Succinate + Benzoyl-CoA  (cytosol)
   Genes: WP_058644398.1

5. Succinyl:4-hydroxybenzoate CoA transferase
   4-Hydroxybenzoate + Succinyl-CoA ⇌ Succinate + 4 hydroxybenoyl CoA  (cytosol)
   Genes: WP_058644398.1

6. Benzyl alcohol dehydrogenase, EC 1.1.1.90
   NAD+ + Benzyl alcohol ⇌ H+ + NADH + Benzaldehyde  (cytosol)
   Genes: WP_058640280.1

7. Benzaldehyde dehydrogenase, EC 1.2.1.29
   H2O + NAD+ + Benzaldehyde → 2 H+ + NADH + Benzoate  (cytosol)
   Genes: WP_058641668.1

8. Benzoate CoA ligase, EC 6.2.1.25
   ATP + CoA + 4 H+ + Benzoate → AMP + Diphosphate + Benzoyl-CoA  (cytosol)
   Genes: WP_058643174.1